Hopanoid biosynthesis in Tautonia plasticadhaerens

Class: Secondary metabolite biosynthesis. Proteins placed by automatic annotation (unreviewed entries).

Other members. Genes: shc (ElP_21670, A0A518H0B4)
